MapMan bin: Protein biosynthesis > organelle machinery > plastidial ribosome > large ribosomal subunit proteome > component psRPL28
Species: Allium sativum
Database: MapMan bin assignment (PLAZA 5.0)
Identifier: 17.7.2.1.24
Parent bin: Protein biosynthesis > organelle machinery > plastidial ribosome > large ribosomal subunit proteome

Genes assigned to this bin (2):
- Asa6G04758
- Asa6G04765
